AGORA2 Filifactor alocis ATCC 35896: Butanoate metabolism
Organism: Filifactor alocis ATCC 35896
8 reactions and 4 genes.

1. glutaryl-CoA dehydrogenase (GLUTCOADH2), EC 1.3.8.6
   FAD + glutaryl-CoA(5-) + H+ -> crotonoyl-CoA(4-) + CO2 + FADH2  (cytosol)

2. acyl-CoA dehydrogenase (butanoyl-CoA) (ACOAD1i)
   crotonoyl-CoA(4-) + H+ + NADH -> Butanoyl-CoA + NAD+  (cytosol)
   Genes: g.26890.CDS.1533 or g.26890.CDS.499

3. Butyryl-CoA:acetate CoA-transferase (BTCOAACCOAT), EC 2.8.3.8
   Acetate + Butanoyl-CoA -> Acetyl-CoA + Butyrate  (cytosol)

4. acetyl-CoA: 4-hydroxybutanoate CoA transferase (ACCOAT), EC 2.8.3.-
   4-Hydroxybutanoate + Acetyl-CoA <-> 4-Hydroxybutyryl-CoA + Acetate  (cytosol)
   Genes: g.26890.CDS.965

5. Conversion of crotonoyl-CoA to butyryl-CoA by Bcd-Etf complex (BTCOADH)
   crotonoyl-CoA(4-) + Oxidized ferredoxin + 2 H+ + 2 NADH <-> Butanoyl-CoA + Reduced ferredoxin + 2 NAD+  (cytosol)

6. Ferredoxin:NAD oxidoreductase, generating a proton motive force (FDNADOX_H), EC 1.18.1.3
   Reduced ferredoxin [cytosol] + NAD+ [cytosol] <-> Oxidized ferredoxin [cytosol] + H+ [extracellular space] + NADH [cytosol]

7. acetoacetyl-CoA reductase reversible (PHPB2i)
   Acetoacetyl-CoA + H+ + NADPH -> (S)-3-hydroxybutanoyl-CoA(4-) + NADP+  (cytosol)
   Genes: g.26890.CDS.1242 or g.26890.CDS.1242

8. (S)-3-Hydroxybutanoyl-coa[c] 3-epimerase (3HBCOAE), EC 5.1.2.3
   (S)-3-hydroxybutanoyl-CoA(4-) <-> (R)-3-hydroxybutanoyl-CoA(4-)  (cytosol)

Genes: g.26890.CDS.965, g.26890.CDS.1533, g.26890.CDS.499, g.26890.CDS.1242